Selenocysteinyl-tRNA(Sec) biosynthesis in Branchiostoma belcheri

Class: Aminoacyl-tRNA biosynthesis. Proteins placed by automatic annotation (unreviewed entries).

Sub-pathway: selenocysteinyl-tRNA(Sec) from L-seryl-tRNA(Sec) (archaeal/eukaryal route)
Step 2 of 2: O-phospho-L-seryl-tRNA(Sec):L-selenocysteinyl-tRNA synthase (EC 2.9.1.2). Genes: LOC109478495 (A0A6P4ZXB7)
  O-phospho-L-seryl-tRNA(Sec) + selenophosphate + H2O = L-selenocysteinyl-tRNA(Sec) + 2 phosphate [RHEA:25041]
